One subsystem of AGORA2 Salmonella enterica subsp enterica serovar Typhimurium str TN061786, a genome-scale metabolic model of Salmonella enterica subsp enterica serovar Typhimurium str TN061786, version 2.01: 402 reactions (part 2 of 2).

reaction | equation | compartment | EC | gene rule | PMID
sn-Glycerol 3-phosphate transport via ABC system, periplasmatic | ATP [cytosol] + Glycerol 3-phosphate [periplasm] + H2O [cytosol] → ADP [cytosol] + Glycerol 3-phosphate [cytosol] + H+ [cytosol] + phosphate [cytosol] | several | 3.6.3.20 | - | -
glycerol-3-phosphate transport in via proton symport irreversible, periplasmatic | Glycerol 3-phosphate [periplasm] + H+ [periplasm] → Glycerol 3-phosphate [cytosol] + H+ [cytosol] | several | - | - | -
Gly-Cys diffusion extracellular to periplasm | Gly-Cys [extracellular space] ⇌ Gly-Cys [periplasm] | several | - | - | -
Gly-Cys ABC transporter, periplasmatic | ATP [cytosol] + Gly-Cys [periplasm] + H2O [cytosol] → ADP [cytosol] + Gly-Cys [cytosol] + H+ [cytosol] + phosphate [cytosol] | several | - | - | -
Glycerol diffusion extracellular to periplasm | Glycerol [extracellular space] ⇌ Glycerol [periplasm] | several | - | - | -
Glycerol Transport via Channel, periplasmatic | Glycerol [cytosol] ⇌ Glycerol [periplasm] | several | - | - | -
Glycyl-L-glutamine diffusion extracellular to periplasm | Glycyl-L-glutamine [extracellular space] ⇌ Glycyl-L-glutamine [periplasm] | several | - | - | -
Glycyl-L-glutamine transport via ABC system, periplasmatic | ATP [cytosol] + Glycyl-L-glutamine [periplasm] + H2O [cytosol] → ADP [cytosol] + Glycyl-L-glutamine [cytosol] + H+ [cytosol] + phosphate [cytosol] | several | - | - | -
Glycyl-L-glutamate diffusion extracellular to periplasm | Glycyl-L-glutamate [extracellular space] ⇌ Glycyl-L-glutamate [periplasm] | several | - | - | -
Glycyl-L-glutamate transport via ABC system, periplasmatic | ATP [cytosol] + Glycyl-L-glutamate [periplasm] + H2O [cytosol] → ADP [cytosol] + Glycyl-L-glutamate [cytosol] + H+ [cytosol] + phosphate [cytosol] | several | - | - | -
Glycylleucine diffusion extracellular to periplasm | Glycylleucine [extracellular space] ⇌ Glycylleucine [periplasm] | several | - | - | -
Transport of Glycylleucine by the Apical Pept1 Amino Acid Transporters, periplasmatic | Glycylleucine [periplasm] + H+ [periplasm] → Glycylleucine [cytosol] + H+ [cytosol] | several | - | - | -
Glycyl-L-methionine diffusion extracellular to periplasm | Glycyl-L-methionine [extracellular space] ⇌ Glycyl-L-methionine [periplasm] | several | - | - | -
Glycyl-L-methionine transport via ABC system, periplasmatic | ATP [cytosol] + Glycyl-L-methionine [periplasm] + H2O [cytosol] → ADP [cytosol] + Glycyl-L-methionine [cytosol] + H+ [cytosol] + phosphate [cytosol] | several | - | - | -
Glycylphenylalanine diffusion extracellular to periplasm | Glycylphenylalanine [extracellular space] ⇌ Glycylphenylalanine [periplasm] | several | - | - | -
Glycyl-L-phenylalanine transport via ABC system, periplasmatic | ATP [cytosol] + Glycylphenylalanine [periplasm] + H2O [cytosol] → ADP [cytosol] + Glycylphenylalanine [cytosol] + H+ [cytosol] + phosphate [cytosol] | several | - | - | -
Glycylproline diffusion extracellular to periplasm | Glycylproline [extracellular space] ⇌ Glycylproline [periplasm] | several | - | - | -
Glycyl-L-proline transport via ABC system, periplasmatic | ATP [cytosol] + Glycylproline [periplasm] + H2O [cytosol] → ADP [cytosol] + Glycylproline [cytosol] + H+ [cytosol] + phosphate [cytosol] | several | - | - | -
Glycyl-L-tyrosine diffusion extracellular to periplasm | Glycyl-L-tyrosine [extracellular space] ⇌ Glycyl-L-tyrosine [periplasm] | several | - | - | -
Glycyl-L-tyrosine transport via ABC system, periplasmatic | ATP [cytosol] + Glycyl-L-tyrosine [periplasm] + H2O [cytosol] → ADP [cytosol] + Glycyl-L-tyrosine [cytosol] + H+ [cytosol] + phosphate [cytosol] | several | - | - | -
Glycine diffusion extracellular to periplasm | Glycine [extracellular space] ⇌ Glycine [periplasm] | several | - | - | -
Glycine Reversible Transport via Proton Symport, periplasmatic | Glycine [periplasm] + H+ [periplasm] ⇌ Glycine [cytosol] + H+ [cytosol] | several | - | - | -
Guanosine diffusion extracellular to periplasm | Guanosine [extracellular space] ⇌ Guanosine [periplasm] | several | - | - | -
Guanosine Transport in via Proton Symport Reversible, periplasmatic | Guanosine [periplasm] + H+ [periplasm] ⇌ Guanosine [cytosol] + H+ [cytosol] | several | - | - | -
Water diffusion extracellular to periplasm | H2O [extracellular space] ⇌ H2O [periplasm] | several | - | - | -
H2O Transport via Diffusion, periplasmatic | H2O [periplasm] ⇌ H2O [cytosol] | several | - | - | -
Hydrogen sulfide diffusion extracellular to periplasm | Hydrogen sulfide [extracellular space] ⇌ Hydrogen sulfide [periplasm] | several | - | - | -
h2s transport (diffusion), periplasmatic | Hydrogen sulfide [periplasm] ⇌ Hydrogen sulfide [cytosol] | several | - | - | -
Hexadecanoate (n-C16:0) diffusion extracellular to periplasm | Hexadecanoate (n-C16:0) [extracellular space] ⇌ Hexadecanoate (n-C16:0) [periplasm] | several | - | - | -
Hexadecanoate transport via proton symport, periplasmatic | H+ [periplasm] + Hexadecanoate (n-C16:0) [periplasm] → H+ [cytosol] + Hexadecanoate (n-C16:0) [cytosol] | several | - | - | -
Mercury (Hg+2) ABC transporter, periplasmatic | ATP [cytosol] + H2O [cytosol] + Hg2+ [cytosol] → ADP [cytosol] + H+ [cytosol] + Hg2+ [periplasm] + phosphate [cytosol] | several | - | - | -
Hg2+ diffusion extracellular to periplasm | Hg2+ [extracellular space] ⇌ Hg2+ [periplasm] | several | - | - | -
L-histidine diffusion extracellular to periplasm | L-histidine [extracellular space] ⇌ L-histidine [periplasm] | several | - | - | -
L-histidine transport via ABC system, periplasmatic | ATP [cytosol] + H2O [cytosol] + L-histidine [periplasm] → ADP [cytosol] + H+ [cytosol] + L-histidine [cytosol] + phosphate [cytosol] | several | 3.6.3.21 | - | -
L-histidine reversible transport via proton symport, periplasmatic | H+ [periplasm] + L-histidine [periplasm] ⇌ H+ [cytosol] + L-histidine [cytosol] | several | - | - | -
Hypoxanthine diffusion extracellular to periplasm | Hypoxanthine [extracellular space] ⇌ Hypoxanthine [periplasm] | several | - | - | -
Hypoxanthine transport irreversible, periplasmatic | Hypoxanthine [periplasm] → Hypoxanthine [cytosol] | several | - | - | -
proton diffusion extracellular to periplasm | H+ [extracellular space] ⇌ H+ [periplasm] | several | - | - | -
L-Idonate diffusion extracellular to periplasm | L-Idonate [extracellular space] ⇌ L-Idonate [periplasm] | several | - | - | -
L-idonate transport via proton symport, reversible, periplasmatic | H+ [periplasm] + L-Idonate [periplasm] ⇌ H+ [cytosol] + L-Idonate [cytosol] | several | 3.6.3 | - | -
L-isoleucine diffusion extracellular to periplasm | L-isoleucine [extracellular space] ⇌ L-isoleucine [periplasm] | several | - | - | -
L-isoleucine transport via ABC system, periplasmatic | ATP [cytosol] + H2O [cytosol] + L-isoleucine [periplasm] → ADP [cytosol] + H+ [cytosol] + L-isoleucine [cytosol] + phosphate [cytosol] | several | - | - | -
L-isoleucine reversible transport via proton symport, periplasmatic | H+ [periplasm] + L-isoleucine [periplasm] ⇌ H+ [cytosol] + L-isoleucine [cytosol] | several | - | - | -
myo-inositol diffusion extracellular to periplasm | myo-inositol [extracellular space] ⇌ myo-inositol [periplasm] | several | - | - | -
Transport of Inositol via Proton Symport, periplasmatic | H+ [periplasm] + myo-inositol [periplasm] ⇌ H+ [cytosol] + myo-inositol [cytosol] | several | - | - | -
Inosine diffusion extracellular to periplasm | Inosine [extracellular space] ⇌ Inosine [periplasm] | several | - | - | -
Inosine Transport in via Proton Symport, Reversible, periplasmatic | H+ [periplasm] + Inosine [periplasm] ⇌ H+ [cytosol] + Inosine [cytosol] | several | - | - | -
potassium diffusion extracellular to periplasm | potassium [extracellular space] ⇌ potassium [periplasm] | several | - | - | -
potassium transport via uniport reversible (facilitated diffusion), periplasmatic | potassium [periplasm] ⇌ potassium [cytosol] | several | - | - | -
potassium proton antiporter irreversible, periplasmatic | H+ [periplasm] + potassium [cytosol] → H+ [cytosol] + potassium [periplasm] | several | - | - | -
D-lactate diffusion extracellular to periplasm | D-lactate [extracellular space] ⇌ D-lactate [periplasm] | several | - | - | -
D-Lactate Transport via Proton Symport, periplasmatic | H+ [periplasm] + D-lactate [periplasm] ⇌ H+ [cytosol] + D-lactate [cytosol] | several | - | - | -
L-lactate diffusion extracellular to periplasm | L-lactate [extracellular space] ⇌ L-lactate [periplasm] | several | - | - | -
L-Lactate Reversible Transport via Proton Symport, periplasmatic | H+ [periplasm] + L-lactate [periplasm] ⇌ H+ [cytosol] + L-lactate [cytosol] | several | - | - | -
L-leucine diffusion extracellular to periplasm | L-leucine [extracellular space] ⇌ L-leucine [periplasm] | several | - | - | -
L-leucine transport via ABC system, periplasmatic | ATP [cytosol] + H2O [cytosol] + L-leucine [periplasm] → ADP [cytosol] + H+ [cytosol] + L-leucine [cytosol] + phosphate [cytosol] | several | - | - | -
L-leucine reversible transport via proton symport, periplasmatic | H+ [periplasm] + L-leucine [periplasm] ⇌ H+ [cytosol] + L-leucine [cytosol] | several | - | - | -
Glycodeoxycholic Acid diffusion extracellular to periplasm | Glycodeoxycholic Acid [extracellular space] ⇌ Glycodeoxycholic Acid [periplasm] | several | - | - | -
Maltohexaose diffusion extracellular to periplasm | Maltohexaose [extracellular space] ⇌ Maltohexaose [periplasm] | several | - | - | -
maltohexaose transport via ABC system, periplasmatic | ATP [cytosol] + H2O [cytosol] + Maltohexaose [periplasm] → ADP [cytosol] + H+ [cytosol] + Maltohexaose [cytosol] + phosphate [cytosol] | several | - | - | -
maltotriose diffusion extracellular to periplasm | maltotriose [extracellular space] ⇌ maltotriose [periplasm] | several | - | - | -
Maltotriose transport via ABC system, periplasmatic | ATP [cytosol] + H2O [cytosol] + maltotriose [periplasm] → ADP [cytosol] + H+ [cytosol] + maltotriose [cytosol] + phosphate [cytosol] | several | 3.6.3 | - | -
Maltose diffusion extracellular to periplasm | Maltose [extracellular space] ⇌ Maltose [periplasm] | several | - | - | -
maltose transport via ABC system, periplasmatic | ATP [cytosol] + H2O [cytosol] + Maltose [periplasm] → ADP [cytosol] + H+ [cytosol] + Maltose [cytosol] + phosphate [cytosol] | several | 3.6.3.19 | - | -
maltose transport via PEP:Pyr PTS, periplasmatic | Maltose [periplasm] + Phosphoenolpyruvate [cytosol] → Maltose 6-phosphate [cytosol] + Pyruvate [cytosol] | several | - | - | -
(S)-malate(2-) diffusion extracellular to periplasm | L-malate [extracellular space] ⇌ L-malate [periplasm] | several | - | - | -
na1[c]/malate symporter, periplasmatic | L-malate [periplasm] + Sodium [periplasm] ⇌ L-malate [cytosol] + Sodium [cytosol] | several | - | - | -
L-malate reversible transport via proton symport, periplasmatic | H+ [periplasm] + L-malate [periplasm] ⇌ H+ [cytosol] + L-malate [cytosol] | several | - | - | -
Malate transport via proton symport (2 H), periplasmatic | 2 H+ [periplasm] + L-malate [periplasm] → 2 H+ [cytosol] + L-malate [cytosol] | several | - | - | -
D-Mannose 6-phosphate diffusion extracellular to periplasm | D-Mannose 6-phosphate [extracellular space] ⇌ D-Mannose 6-phosphate [periplasm] | several | - | - | -
Mannose-6-phosphate transport via phosphate antiport, periplasmatic | D-Mannose 6-phosphate [periplasm] + 2 phosphate [cytosol] → D-Mannose 6-phosphate [cytosol] + 2 phosphate [periplasm] | several | - | - | -
mannotriose (beta-1,4) diffusion extracellular to periplasm | mannotriose (beta-1,4) [extracellular space] ⇌ mannotriose (beta-1,4) [periplasm] | several | - | - | -
mannotriose transport via ABC transporter, periplasmatic | ATP [cytosol] + H2O [cytosol] + mannotriose (beta-1,4) [periplasm] → ADP [cytosol] + H+ [cytosol] + mannotriose (beta-1,4) [cytosol] + phosphate [cytosol] | several | - | - | -
D-Mannose diffusion extracellular to periplasm | D-Mannose [extracellular space] ⇌ D-Mannose [periplasm] | several | - | - | -
mannose transport via ABC transporter, periplasmatic | ATP [cytosol] + H2O [cytosol] + D-Mannose [periplasm] → ADP [cytosol] + H+ [cytosol] + D-Mannose [cytosol] + phosphate [cytosol] | several | - | - | -
D-mannose transport via PEP:Pyr PTS, periplasmatic | D-Mannose [periplasm] + Phosphoenolpyruvate [cytosol] → D-Mannose 6-phosphate [cytosol] + Pyruvate [cytosol] | several | - | - | -
Melibiose diffusion extracellular to periplasm | Melibiose [extracellular space] ⇌ Melibiose [periplasm] | several | - | - | -
melibiose transport via ABC system (import), periplasmatic | ATP [cytosol] + H2O [cytosol] + Melibiose [periplasm] → ADP [cytosol] + H+ [cytosol] + Melibiose [cytosol] + phosphate [cytosol] | several | - | - | -
Melibiose transport in via symport, reversible, periplasmatic | H+ [periplasm] + Melibiose [periplasm] ⇌ H+ [cytosol] + Melibiose [cytosol] | several | - | - | -
L-methionyl-L-alanine diffusion extracellular to periplasm | L-methionyl-L-alanine [extracellular space] ⇌ L-methionyl-L-alanine [periplasm] | several | - | - | -
L-methionyl-L-alanine transport via ABC system, periplasmatic | ATP [cytosol] + H2O [cytosol] + L-methionyl-L-alanine [periplasm] → ADP [cytosol] + H+ [cytosol] + L-methionyl-L-alanine [cytosol] + phosphate [cytosol] | several | - | - | -
L-methionine-R-sulfoxide diffusion extracellular to periplasm | L-methionine-R-sulfoxide [extracellular space] ⇌ L-methionine-R-sulfoxide [periplasm] | several | - | - | -
L-methionine R-oxide transport via ABC system, periplasmatic | ATP [cytosol] + H2O [cytosol] + L-methionine-R-sulfoxide [periplasm] → ADP [cytosol] + H+ [cytosol] + L-methionine-R-sulfoxide [cytosol] + phosphate [cytosol] | several | - | - | -
L-Methionine Sulfoxide diffusion extracellular to periplasm | L-Methionine Sulfoxide [extracellular space] ⇌ L-Methionine Sulfoxide [periplasm] | several | - | - | -
L-methionine S-oxide transport via ABC system, periplasmatic | ATP [cytosol] + H2O [cytosol] + L-Methionine Sulfoxide [periplasm] → ADP [cytosol] + H+ [cytosol] + L-Methionine Sulfoxide [cytosol] + phosphate [cytosol] | several | - | - | -
D-Methionine diffusion extracellular to periplasm | D-Methionine [extracellular space] ⇌ D-Methionine [periplasm] | several | - | - | -
D-methionine transport via ABC system, periplasmatic | ATP [cytosol] + H2O [cytosol] + D-Methionine [periplasm] → ADP [cytosol] + H+ [cytosol] + D-Methionine [cytosol] + phosphate [cytosol] | several | - | - | -
L-methionine diffusion extracellular to periplasm | L-methionine [extracellular space] ⇌ L-methionine [periplasm] | several | - | - | -
L-methionine transport via ABC system, periplasmatic | ATP [cytosol] + H2O [cytosol] + L-methionine [periplasm] → ADP [cytosol] + H+ [cytosol] + L-methionine [cytosol] + phosphate [cytosol] | several | - | - | -
magnesium diffusion extracellular to periplasm | magnesium [extracellular space] ⇌ magnesium [periplasm] | several | - | - | -
magnesium transport via ABC system, periplasmatic | ATP [cytosol] + H2O [cytosol] + magnesium [periplasm] → ADP [cytosol] + H+ [cytosol] + magnesium [cytosol] + phosphate [cytosol] | several | - | - | -
magnesium transport in/out via permease (no H+), periplasmatic | magnesium [cytosol] ⇌ magnesium [periplasm] | several | - | - | -
Mn2+ diffusion extracellular to periplasm | Mn2+ [extracellular space] ⇌ Mn2+ [periplasm] | several | - | - | -
manganese transport via ABC system, periplasmatic | ATP [cytosol] + H2O [cytosol] + Mn2+ [periplasm] → ADP [cytosol] + H+ [cytosol] + Mn2+ [cytosol] + phosphate [cytosol] | several | - | - | -
manganese transport in via proton symport, periplasmatic | H+ [periplasm] + Mn2+ [periplasm] → H+ [cytosol] + Mn2+ [cytosol] | several | - | - | -
D-Mannitol diffusion extracellular to periplasm | D-Mannitol [extracellular space] ⇌ D-Mannitol [periplasm] | several | - | - | -
mannitol transport via PEP:Pyr PTS, periplasmatic | D-Mannitol [periplasm] + Phosphoenolpyruvate [cytosol] → D-Mannitol 1-phosphate [cytosol] + Pyruvate [cytosol] | several | - | - | -
Sodium diffusion extracellular to periplasm | Sodium [extracellular space] ⇌ Sodium [periplasm] | several | - | - | -
sodium transport out via proton antiport, periplasmatic | H+ [periplasm] + Sodium [cytosol] → H+ [cytosol] + Sodium [periplasm] | several | - | - | -
Transport of Ammonium ion, periplasmatic | Ammonium [periplasm] ⇌ Ammonium [cytosol] | several | - | - | -
Ammonium diffusion extracellular to periplasm | Ammonium [extracellular space] ⇌ Ammonium [periplasm] | several | - | - | -
nickel diffusion extracellular to periplasm | nickel [extracellular space] ⇌ nickel [periplasm] | several | - | - | -
nickel transport via ABC system, periplasmatic | ATP [cytosol] + H2O [cytosol] + nickel [periplasm] → ADP [cytosol] + H+ [cytosol] + nickel [cytosol] + phosphate [cytosol] | several | - | - | -
NMN diffusion extracellular to periplasm | NMN [extracellular space] ⇌ NMN [periplasm] | several | - | - | -
NMN permease, periplasmatic | NMN [periplasm] → NMN [cytosol] | several | - | - | -
Nitrite diffusion extracellular to periplasm | Nitrite [extracellular space] ⇌ Nitrite [periplasm] | several | - | - | -
nitrite transport in via proton symport, irreversible, periplasmatic | H+ [periplasm] + Nitrite [periplasm] → H+ [cytosol] + Nitrite [cytosol] | several | - | - | -
Nitrate diffusion extracellular to periplasm | Nitrate [extracellular space] ⇌ Nitrate [periplasm] | several | - | - | -
nitrate transport in via proton symport, periplasmatic | H+ [periplasm] + Nitrate [periplasm] → H+ [cytosol] + Nitrate [cytosol] | several | - | - | -
O2 transport in via diffusion, periplasmatic | O2 [periplasm] → O2 [cytosol] | several | - | - | -
O2 diffusion extracellular to periplasm | O2 [extracellular space] ⇌ O2 [periplasm] | several | - | - | -
Oxaloacetate diffusion extracellular to periplasm | Oxaloacetate [extracellular space] ⇌ Oxaloacetate [periplasm] | several | 5.3.2.2 | - | -
Oxaloacetate transport in via proton symport reversible, periplasmatic | H+ [periplasm] + Oxaloacetate [periplasm] ⇌ H+ [cytosol] + Oxaloacetate [cytosol] | several | - | - | -
octadecanoate (n-C18:0) diffusion extracellular to periplasm | octadecanoate (n-C18:0) [extracellular space] ⇌ octadecanoate (n-C18:0) [periplasm] | several | - | - | -
Octadecanoate transport via proton symport, periplasmatic | H+ [periplasm] + octadecanoate (n-C18:0) [periplasm] → H+ [cytosol] + octadecanoate (n-C18:0) [cytosol] | several | - | - | -
Oxalate secretion by diffusion, periplasmatic | oxalate(2-) [cytosol] → oxalate(2-) [periplasm] | several | - | - | -
oxalate(2-) diffusion extracellular to periplasm | oxalate(2-) [extracellular space] ⇌ oxalate(2-) [periplasm] | several | - | - | -
Lead diffusion extracellular to periplasm | Lead [extracellular space] ⇌ Lead [periplasm] | several | - | - | -
Lead (Pb+2) ABC transporter, periplasmatic | ATP [cytosol] + H2O [cytosol] + Lead [cytosol] → ADP [cytosol] + H+ [cytosol] + Lead [periplasm] + phosphate [cytosol] | several | - | - | -
Protoheme diffusion extracellular to periplasm | Protoheme [extracellular space] ⇌ Protoheme [periplasm] | several | - | - | -
Heme transport via ABC system, periplasmatic | ATP [cytosol] + H2O [cytosol] + Protoheme [periplasm] → ADP [cytosol] + H+ [cytosol] + Protoheme [cytosol] + phosphate [cytosol] | several | - | - | -
L-phenylalanine diffusion extracellular to periplasm | L-phenylalanine [extracellular space] ⇌ L-phenylalanine [periplasm] | several | - | - | -
L-phenylalanine reversible transport via proton symport, periplasmatic | H+ [periplasm] + L-phenylalanine [periplasm] ⇌ H+ [cytosol] + L-phenylalanine [cytosol] | several | - | - | -
phosphate transport via ABC system, periplasmatic | ATP [cytosol] + H2O [cytosol] + phosphate [periplasm] → ADP [cytosol] + H+ [cytosol] + 2 phosphate [cytosol] | several | - | - | -
PIt6b irreversible, periplasmatic | H+ [periplasm] + phosphate [periplasm] → H+ [cytosol] + phosphate [cytosol] | several | - | - | -
PIt7ir, periplasmatic | 3 Sodium [periplasm] + phosphate [periplasm] → 3 Sodium [cytosol] + phosphate [cytosol] | several | - | - | -
hydrogenphosphate diffusion extracellular to periplasm | phosphate [extracellular space] ⇌ phosphate [periplasm] | several | - | - | -
(R)-Pantothenate diffusion extracellular to periplasm | (R)-Pantothenate [extracellular space] ⇌ (R)-Pantothenate [periplasm] | several | - | - | -
Pantothenate sodium symporter, periplasmatic | Sodium [periplasm] + (R)-Pantothenate [periplasm] → Sodium [cytosol] + (R)-Pantothenate [cytosol] | several | - | - | -
Propionate transport via proton symport reversible, periplasmatic | H+ [cytosol] + Propionate [cytosol] ⇌ H+ [periplasm] + Propionate [periplasm] | several | - | - | -
propionate diffusion extracellular to periplasm | Propionate [extracellular space] ⇌ Propionate [periplasm] | several | - | - | -
Diphosphate exporter, periplasmatic | Diphosphate [cytosol] → Diphosphate [periplasm] | several | - | - | -
Diphosphate diffusion extracellular to periplasm | Diphosphate [extracellular space] ⇌ Diphosphate [periplasm] | several | - | - | -
Phenylpropanoate diffusion extracellular to periplasm | Phenylpropanoate [extracellular space] ⇌ Phenylpropanoate [periplasm] | several | - | - | -
3-phenylpropionate transport via proton symport, reversible, periplasmatic | H+ [periplasm] + Phenylpropanoate [periplasm] ⇌ H+ [cytosol] + Phenylpropanoate [cytosol] | several | - | - | -
L-proline diffusion extracellular to periplasm | L-proline [extracellular space] ⇌ L-proline [periplasm] | several | - | - | -
Transport of Proline via Pat4, periplasmatic | L-proline [periplasm] ⇌ L-proline [cytosol] | several | - | - | -
L-proline transport via ABC system, periplasmatic | ATP [cytosol] + H2O [cytosol] + L-proline [periplasm] → ADP [cytosol] + H+ [cytosol] + phosphate [cytosol] + L-proline [cytosol] | several | - | - | -
L proline transport in via proton symport, periplasmatic | H+ [periplasm] + L-proline [periplasm] → H+ [cytosol] + L-proline [cytosol] | several | - | - | -
Na+/Proline-L Symporter, periplasmatic | Sodium [periplasm] + L-proline [periplasm] → Sodium [cytosol] + L-proline [cytosol] | several | - | - | -
Putrescine diffusion extracellular to periplasm | Putrescine [extracellular space] ⇌ Putrescine [periplasm] | several | - | - | -
Putrescine-ABC transport, periplasmatic | ATP [cytosol] + H2O [cytosol] + Putrescine [periplasm] → ADP [cytosol] + H+ [cytosol] + phosphate [cytosol] + Putrescine [cytosol] | several | 3.6.3.31 | - | -
putrescine transport in via proton symport, periplasmatic | H+ [periplasm] + Putrescine [periplasm] → H+ [cytosol] + Putrescine [cytosol] | several | - | - | -
pyruvate diffusion extracellular to periplasm | Pyruvate [extracellular space] ⇌ Pyruvate [periplasm] | several | - | - | -
D-ribose diffusion extracellular to periplasm | D-ribose [extracellular space] ⇌ D-ribose [periplasm] | several | - | - | -
D-ribose transport via ABC system, periplasmatic | ATP [cytosol] + H2O [cytosol] + D-ribose [periplasm] → ADP [cytosol] + H+ [cytosol] + phosphate [cytosol] + D-ribose [cytosol] | several | 3.6.3.17 | - | -
D-ribose transport out via ABC system, periplasmatic | ATP [cytosol] + H2O [cytosol] + D-ribose [cytosol] → ADP [cytosol] + H+ [cytosol] + phosphate [cytosol] + D-ribose [periplasm] | several | - | - | -
L-Rhamnose diffusion extracellular to periplasm | L-Rhamnose [extracellular space] ⇌ L-Rhamnose [periplasm] | several | - | - | -
L-rhamnose transport via proton symport, periplasmatic | H+ [periplasm] + L-Rhamnose [periplasm] ⇌ H+ [cytosol] + L-Rhamnose [cytosol] | several | - | - | -
Salicin diffusion extracellular to periplasm | Salicin [extracellular space] ⇌ Salicin [periplasm] | several | - | - | -
salicin transport via PEP:Pyr PTS, periplasmatic | Phosphoenolpyruvate [cytosol] + Salicin [periplasm] → Pyruvate [cytosol] + Salicin 6-phosphate [cytosol] | several | - | - | -
D-glucitol diffusion extracellular to periplasm | D-glucitol [extracellular space] ⇌ D-glucitol [periplasm] | several | - | - | -
D sorbitol transport via PEPPyr PTS, periplasmatic | Phosphoenolpyruvate [cytosol] + D-glucitol [periplasm] → Pyruvate [cytosol] + D-Sorbitol 6-phosphate [cytosol] | several | - | - | -
D sorbitol transport in via proton symport, periplasmatic | H+ [periplasm] + D-glucitol [periplasm] ⇌ H+ [cytosol] + D-glucitol [cytosol] | several | - | - | -
D-serine diffusion extracellular to periplasm | D-serine [extracellular space] ⇌ D-serine [periplasm] | several | - | - | -
d_Serine transport via proton symport, periplasmatic | H+ [periplasm] + D-serine [periplasm] ⇌ H+ [cytosol] + D-serine [cytosol] | several | - | - | -
L-serine diffusion extracellular to periplasm | L-serine [extracellular space] ⇌ L-serine [periplasm] | several | - | - | -
L-serine reversible transport via proton symport, periplasmatic | H+ [periplasm] + L-serine [periplasm] ⇌ H+ [cytosol] + L-serine [cytosol] | several | - | - | -
Siroheme diffusion extracellular to periplasm | Siroheme [extracellular space] ⇌ Siroheme [periplasm] | several | - | - | -
Siroheme transport via ABC system, periplasmatic | ATP [cytosol] + H2O [cytosol] + Siroheme [periplasm] → ADP [cytosol] + H+ [cytosol] + phosphate [cytosol] + Siroheme [cytosol] | several | - | - | -
sulfate diffusion extracellular to periplasm | sulfate [extracellular space] ⇌ sulfate [periplasm] | several | - | - | -
sulfate transport via ABC system, periplasmatic | ATP [cytosol] + H2O [cytosol] + sulfate [periplasm] → ADP [cytosol] + H+ [cytosol] + phosphate [cytosol] + sulfate [cytosol] | several | 3.6.3.25 | - | -
Spermidine diffusion extracellular to periplasm | Spermidine [extracellular space] ⇌ Spermidine [periplasm] | several | - | - | -
spermidine transport via ABC system, periplasmatic | ATP [cytosol] + H2O [cytosol] + Spermidine [periplasm] → ADP [cytosol] + H+ [cytosol] + phosphate [cytosol] + Spermidine [cytosol] | several | 3.6.3.31 | - | -
Sucrose diffusion extracellular to periplasm | Sucrose [extracellular space] ⇌ Sucrose [periplasm] | several | - | - | -
sucrose transport via PEP:Pyr PTS, periplasmatic | Phosphoenolpyruvate [cytosol] + Sucrose [periplasm] → Pyruvate [cytosol] + Sucrose 6-phosphate [cytosol] | several | - | - | -
Taurine diffusion extracellular to periplasm | Taurine [extracellular space] ⇌ Taurine [periplasm] | several | - | - | -
Taurocholate diffusion extracellular to periplasm | taurocholate [extracellular space] ⇌ taurocholate [periplasm] | several | - | - | -
taurochenodeoxycholate diffusion extracellular to periplasm | taurochenodeoxycholate [extracellular space] ⇌ taurochenodeoxycholate [periplasm] | several | - | - | -
Taurodeoxycholic acid diffusion extracellular to periplasm | Taurodeoxycholic acid [extracellular space] ⇌ Taurodeoxycholic acid [periplasm] | several | - | - | -
Thiamin diffusion extracellular to periplasm | Thiamin [extracellular space] ⇌ Thiamin [periplasm] | several | - | - | -
thiamine transport via ABC system, periplasmatic | ATP [cytosol] + H2O [cytosol] + Thiamin [periplasm] → ADP [cytosol] + H+ [cytosol] + phosphate [cytosol] + Thiamin [cytosol] | several | - | - | -
L-threonine diffusion extracellular to periplasm | L-threonine [extracellular space] ⇌ L-threonine [periplasm] | several | - | - | -
L-threonine reversible transport via proton symport, periplasmatic | H+ [periplasm] + L-threonine [periplasm] ⇌ H+ [cytosol] + L-threonine [cytosol] | several | - | - | -
Thymidine diffusion extracellular to periplasm | Thymidine [extracellular space] ⇌ Thymidine [periplasm] | several | - | - | -
Thymidine Transport in via Proton Symport Reversible, periplasmatic | H+ [periplasm] + Thymidine [periplasm] ⇌ H+ [cytosol] + Thymidine [cytosol] | several | - | - | -
Trimethylamine N-oxide diffusion extracellular to periplasm | Trimethylamine N-oxide [extracellular space] ⇌ Trimethylamine N-oxide [periplasm] | several | - | - | -
trimethylamine diffusion extracellular to periplasm | trimethylamine [extracellular space] ⇌ trimethylamine [periplasm] | several | - | - | -
Trehalose diffusion extracellular to periplasm | Trehalose [extracellular space] ⇌ Trehalose [periplasm] | several | - | - | -
trehalose transport via PEP:Pyr PTS, periplasmatic | Phosphoenolpyruvate [cytosol] + Trehalose [periplasm] → Pyruvate [cytosol] + alpha,alpha-Trehalose 6-phosphate [cytosol] | several | 2.7.1.69 | - | -
L-tryptophan diffusion extracellular to periplasm | L-tryptophan [extracellular space] ⇌ L-tryptophan [periplasm] | several | - | - | -
L-tryptophan reversible transport via proton symport, periplasmatic | H+ [periplasm] + L-tryptophan [periplasm] ⇌ H+ [cytosol] + L-tryptophan [cytosol] | several | - | - | -
thiosulfate(2-) diffusion extracellular to periplasm | thiosulfate(2-) [extracellular space] ⇌ thiosulfate(2-) [periplasm] | several | - | - | -
thiosulfate transport via ABC system, periplasmatic | ATP [cytosol] + H2O [cytosol] + thiosulfate(2-) [periplasm] → ADP [cytosol] + H+ [cytosol] + phosphate [cytosol] + thiosulfate(2-) [cytosol] | several | 3.6.3.25 | - | -
tetradecanoate (n-C14:0) diffusion extracellular to periplasm | tetradecanoate (n-C14:0) [extracellular space] ⇌ tetradecanoate (n-C14:0) [periplasm] | several | - | - | -
Tetradecanoate transport via proton symport, periplasmatic | H+ [periplasm] + tetradecanoate (n-C14:0) [periplasm] → H+ [cytosol] + tetradecanoate (n-C14:0) [cytosol] | several | - | - | -
L-tyrosine diffusion extracellular to periplasm | L-tyrosine [extracellular space] ⇌ L-tyrosine [periplasm] | several | - | - | -
L-tyrosine reversible transport via proton symport, periplasmatic | H+ [periplasm] + L-tyrosine [periplasm] ⇌ H+ [cytosol] + L-tyrosine [cytosol] | several | - | - | -
uracil diffusion extracellular to periplasm | uracil [extracellular space] ⇌ uracil [periplasm] | several | - | - | -
uracil transport in via proton symport, periplasmatic | H+ [periplasm] + uracil [periplasm] → H+ [cytosol] + uracil [cytosol] | several | - | - | -
Uridine diffusion extracellular to periplasm | Uridine [extracellular space] ⇌ Uridine [periplasm] | several | - | - | -
Uridine Transport in via Proton Symport Reversible, periplasmatic | H+ [periplasm] + Uridine [periplasm] ⇌ H+ [cytosol] + Uridine [cytosol] | several | - | - | -
L-valine diffusion extracellular to periplasm | L-valine [extracellular space] ⇌ L-valine [periplasm] | several | - | - | -
L-valine transport via ABC system, periplasmatic | ATP [cytosol] + H2O [cytosol] + L-valine [periplasm] → ADP [cytosol] + H+ [cytosol] + phosphate [cytosol] + L-valine [cytosol] | several | - | - | -
L-valine reversible transport via proton symport, periplasmatic | H+ [periplasm] + L-valine [periplasm] ⇌ H+ [cytosol] + L-valine [cytosol] | several | - | - | -
Xanthine diffusion extracellular to periplasm | Xanthine [extracellular space] ⇌ Xanthine [periplasm] | several | - | - | -
xanthine transport in via proton symport, periplasmatic | H+ [periplasm] + Xanthine [periplasm] → H+ [cytosol] + Xanthine [cytosol] | several | - | - | -
xanthosine diffusion extracellular to periplasm | xanthosine [extracellular space] ⇌ xanthosine [periplasm] | several | - | - | -
Xanthosine transport via proton symport (periplasm), periplasmatic | H+ [periplasm] + xanthosine [periplasm] ⇌ H+ [cytosol] + xanthosine [cytosol] | several | - | - | -
aldehydo-D-xylose diffusion extracellular to periplasm | aldehydo-D-xylose [extracellular space] ⇌ aldehydo-D-xylose [periplasm] | several | - | - | -
D-xylose transport via ABC system, periplasmatic | ATP [cytosol] + H2O [cytosol] + aldehydo-D-xylose [periplasm] → ADP [cytosol] + H+ [cytosol] + phosphate [cytosol] + aldehydo-D-xylose [cytosol] | several | - | - | -
D-Xylose Reversible Transport, periplasmatic | aldehydo-D-xylose [periplasm] ⇌ aldehydo-D-xylose [cytosol] | several | - | - | -
Zinc diffusion extracellular to periplasm | Zinc [extracellular space] ⇌ Zinc [periplasm] | several | - | - | -
zinc transport via ABC system, periplasmatic | ATP [cytosol] + H2O [cytosol] + Zinc [periplasm] → ADP [cytosol] + H+ [cytosol] + phosphate [cytosol] + Zinc [cytosol] | several | 3.6.3.5 | - | -

Subsystem: Transport, periplasmatic